MapMan bin: RNA biosynthesis > transcriptional regulation > transcription factor (FRS/FRF)
Species: Eucalyptus grandis
Database: MapMan bin assignment (PLAZA 5.0)
Identifier: 15.5.44
Parent bin: RNA biosynthesis > transcriptional regulation

Genes assigned to this bin (45):
Eucgr.B01259, Eucgr.C03166, Eucgr.D01455, Eucgr.E01219, Eucgr.E01986, Eucgr.E02845, Eucgr.F00557, Eucgr.G00741, Eucgr.G01680, Eucgr.I00733, Eucgr.I00824, Eucgr.I00868, Eucgr.J01116, Eucgr.L00168, Eucgr.L03237, LOC104416273, LOC104419060, LOC104419061, LOC104422965, LOC104423189, LOC104423191, LOC104424188, LOC104426798, LOC104428400, LOC104430887,
LOC104433653, LOC104433674, LOC104433825, LOC104435004, LOC104436678, LOC104436680, LOC104437153, LOC104437242, LOC104438439, LOC104440621, LOC104441501, LOC104444683, LOC104447659, LOC104450352, LOC104450584, LOC104450980, LOC104452473, LOC104454051, LOC104456603, LOC104456952
